Pathway: Valine, leucine and isoleucine biosynthesis - Lodderomyces elongisporus
KEGG pathway lel00290
Organism: Lodderomyces elongisporus (Eukaryotes > Fungi > Ascomycetes > Pichiomycetes)
Derived from the reference map by orthology, which does not show that the pathway is active here.
Class: Metabolism > Amino acid metabolism

Valine/isoleucine biosynthesis, pyruvate => valine / 2-oxobutanoate => isoleucine (module M00019, complete in this genome):
(1) Pyruvate => (S)-2-Acetolactate. (S)-2-Acetolactate + CO2 <=> 2 Pyruvate (R00226, EC 2.2.1.6). Catalysed by acetolactate synthase I/II/III large subunit: ILV2 (PVL30_003326); acetolactate synthase I/III small subunit: ILV6 (PVL30_003958).
(2) (S)-2-Acetolactate <=> 3-Hydroxy-3-methyl-2-oxobutanoic acid (R05071, EC 1.1.1.86). Catalysed by ketol-acid reductoisomerase: ILV5 (PVL30_005410).
(3) 3-Hydroxy-3-methyl-2-oxobutanoic acid <=> (R)-2,3-Dihydroxy-3-methylbutanoate. (R)-2,3-Dihydroxy-3-methylbutanoate + NADP+ <=> 3-Hydroxy-3-methyl-2-oxobutanoic acid + NADPH + H+ (R04440, EC 1.1.1.86). Catalysed by ketol-acid reductoisomerase: ILV5.
* Alternative to steps 2-3: (S)-2-Acetolactate => (R)-2,3-Dihydroxy-3-methylbutanoate. (R)-2,3-Dihydroxy-3-methylbutanoate + NADP+ <=> (S)-2-Acetolactate + NADPH + H+ (R04439, EC 1.1.1.86). Catalysed by ketol-acid reductoisomerase: ILV5.
(4) (R)-2,3-Dihydroxy-3-methylbutanoate => 3-Methyl-2-oxobutanoic acid. (R)-2,3-Dihydroxy-3-methylbutanoate <=> 3-Methyl-2-oxobutanoic acid + H2O (R04441, EC 4.2.1.9). Catalysed by dihydroxy-acid dehydratase: ILV3 (PVL30_004906).
(5) 3-Methyl-2-oxobutanoic acid => L-Valine. L-Valine + 2-Oxoglutarate <=> 3-Methyl-2-oxobutanoic acid + L-Glutamate (R01214, EC 2.6.1.42). Catalysed by branched-chain amino acid aminotransferase: BAT2 (PVL30_000998), BAT1 (PVL30_002268).
(6) New starting compound: 2-Oxobutanoate => (S)-2-Aceto-2-hydroxybutanoate. Pyruvate + 2-Oxobutanoate <=> (S)-2-Aceto-2-hydroxybutanoate + CO2 (R08648, EC 2.2.1.6). Catalysed by acetolactate synthase I/II/III large subunit: ILV2; acetolactate synthase I/III small subunit: ILV6.
(7) (S)-2-Aceto-2-hydroxybutanoate <=> (R)-3-Hydroxy-3-methyl-2-oxopentanoate (R05069, EC 1.1.1.86). Catalysed by ketol-acid reductoisomerase: ILV5.
(8) (R)-3-Hydroxy-3-methyl-2-oxopentanoate <=> (R)-2,3-Dihydroxy-3-methylpentanoate. (R)-2,3-Dihydroxy-3-methylpentanoate + NADP+ <=> (R)-3-Hydroxy-3-methyl-2-oxopentanoate + NADPH + H+ (R05068, EC 1.1.1.86). Catalysed by ketol-acid reductoisomerase: ILV5.
(9) (R)-2,3-Dihydroxy-3-methylpentanoate => (S)-3-Methyl-2-oxopentanoic acid. (R)-2,3-Dihydroxy-3-methylpentanoate <=> (S)-3-Methyl-2-oxopentanoic acid + H2O (R05070, EC 4.2.1.9). Catalysed by dihydroxy-acid dehydratase: ILV3.
(10) (S)-3-Methyl-2-oxopentanoic acid => L-Isoleucine. L-Isoleucine + 2-Oxoglutarate <=> (S)-3-Methyl-2-oxopentanoic acid + L-Glutamate (R02199, EC 2.6.1.42). Catalysed by branched-chain amino acid aminotransferase: BAT2, BAT1.

Leucine biosynthesis, 2-oxoisovalerate => 2-oxoisocaproate (module M00432, complete in this genome):
(1) 3-Methyl-2-oxobutanoic acid + Acetyl-CoA => alpha-Isopropylmalate. alpha-Isopropylmalate + CoA <=> Acetyl-CoA + 3-Methyl-2-oxobutanoic acid + H2O (R01213, EC 2.3.3.13). Catalysed by 2-isopropylmalate synthase: LEU4_1 (PVL30_001425), LEU4_3 (PVL30_003268).
(2) alpha-Isopropylmalate <=> (2R,3S)-3-Isopropylmalate. alpha-Isopropylmalate <=> 2-Isopropylmaleate + H2O (R03968, EC 4.2.1.33). Catalysed by 3-isopropylmalate dehydratase: LEU1 (PVL30_000031). Then: (2R,3S)-3-Isopropylmalate <=> 2-Isopropylmaleate + H2O (R04001, EC 4.2.1.33). Catalysed by 3-isopropylmalate dehydratase: LEU1.
(3) (2R,3S)-3-Isopropylmalate => 4-Methyl-2-oxopentanoate. (2R,3S)-3-Isopropylmalate + NAD+ <=> (2S)-2-Isopropyl-3-oxosuccinate + NADH + H+ (R04426, EC 1.1.1.85). Catalysed by 3-isopropylmalate dehydrogenase: LEU2 (PVL30_005088). Then: 4-Methyl-2-oxopentanoate + CO2 <=> (2S)-2-Isopropyl-3-oxosuccinate (R01652). Non-enzymatic.

Further reactions:
* L-Threonine => 2-Oxobutanoate. L-Threonine <=> 2-Oxobutanoate + Ammonia (R00996, EC 4.3.1.19). Catalysed by threonine dehydratase: ILV1 (PVL30_001844); L-serine/L-threonine ammonia-lyase: CHA1_1 (PVL30_001117), CHA1_2 (PVL30_003556).
* D-erythro-3-Methylmalate => 2-Oxobutanoate. 2-Oxobutanoate + CO2 + NADH + H+ <=> D-erythro-3-Methylmalate + NAD+ (R00994, EC 1.1.1.85). Catalysed by 3-isopropylmalate dehydrogenase: LEU2.
* L-Leucine <=> 4-Methyl-2-oxopentanoate. L-Leucine + 2-Oxoglutarate <=> 4-Methyl-2-oxopentanoate + L-Glutamate (R01090, EC 2.6.1.42). Catalysed by branched-chain amino acid aminotransferase: BAT2, BAT1.

Compounds on the reference map, across all species:
Pyruvate; Acetyl-CoA; 2-Oxobutanoate; L-Leucine; 3-Methyl-2-oxobutanoic acid; L-Valine; L-Threonine; 4-Methyl-2-oxopentanoate; L-Isoleucine; (S)-3-Methyl-2-oxopentanoic acid; 2-Methylmaleate; alpha-Isopropylmalate; (R)-2-Methylmalate; 2-Isopropylmaleate; 3-Hydroxy-3-methyl-2-oxobutanoic acid; (2S)-2-Isopropyl-3-oxosuccinate; (R)-2,3-Dihydroxy-3-methylbutanoate; (2R,3S)-3-Isopropylmalate; (S)-2-Aceto-2-hydroxybutanoate; (R)-2,3-Dihydroxy-3-methylpentanoate; (S)-2-Acetolactate; D-erythro-3-Methylmalate; (R)-3-Hydroxy-3-methyl-2-oxopentanoate

Modules complete in this genome:
* Valine/isoleucine biosynthesis, pyruvate => valine / 2-oxobutanoate => isoleucine (M00019)
* Isoleucine biosynthesis, threonine => 2-oxobutanoate => isoleucine (M00570)
* Leucine biosynthesis, 2-oxoisovalerate => 2-oxoisocaproate (M00432)

Related pathways:
* Glycine, serine and threonine metabolism; Valine, leucine and isoleucine degradation; Pyruvate metabolism
